MapMan bin: Solute transport > carrier-mediated transport > ZIP family > metal cation transporter (ZIP13)
Species: Setaria italica
Database: MapMan bin assignment (PLAZA 5.0)
Identifier: 24.2.11.2
Parent bin: Solute transport > carrier-mediated transport > ZIP family

Genes assigned to this bin (2):
- Seita.1G183000
- Seita.9G009700
